# Biosynthesis of unsaturated fatty acids - Burkholderia gladioli ATCC 10248
KEGG pathway bgo01040
Organism: Burkholderia gladioli ATCC 10248 (Prokaryotes > Bacteria > Betaproteobacteria > Burkholderia)
Genes are placed on KEGG's reference pathway by orthology. The organism may not use every step.
Class: Metabolism > Lipid metabolism

Reactions:
Palmitoyl-CoA => Hexadecanoic acid. Palmitoyl-CoA + H2O <=> CoA + Hexadecanoic acid (R01274, EC 3.1.2.2, 3.1.2.-). Catalysed by acyl-CoA thioesterase I: BM43_3707; acyl-CoA thioesterase: BM43_917.
Stearoyl-CoA => Oleoyl-CoA. Stearoyl-CoA + 2 Ferrocytochrome b5 + Oxygen + 2 H+ <=> Oleoyl-CoA + 2 Ferricytochrome b5 + 2 H2O (R02222, EC 1.14.19.1). Catalysed by stearoyl-CoA desaturase (Delta-9 desaturase): BM43_3361, BM43_3362, BM43_707.
Palmitoyl-CoA => Palmitoleoyl-CoA. Palmitoyl-CoA + 2 Ferrocytochrome b5 + Oxygen + 2 H+ <=> Palmitoleoyl-CoA + 2 Ferricytochrome b5 + 2 H2O (R12173, EC 1.14.19.1). Catalysed by stearoyl-CoA desaturase (Delta-9 desaturase): BM43_3361, BM43_3362, BM43_707.
